One subsystem of Plantibacter_sp__Leaf1_SEED_model (roschlec/phdproject), a genome-scale metabolic model of Plantibacter sp. Leaf1: 4 reactions and 6 genes.
The model file names no subsystems; reactions are grouped by the subsystem or pathway that their identifiers have in BiGG, VMH, KEGG or MetaCyc, so a group may be only a fragment of its pathway.

- NAD + (R)-3-Hydroxybutanoate <=> NADH + H+ + Acetoacetate in the cytosol_0. 3 Hydroxybutanoate NAD plus oxidoreductase (EC 1.1.1.30), encoded by fig|1735669.4.peg.2657.
- Succinyl-CoA + Acetoacetate <=> Succinate + Acetoacetyl-CoA in the cytosol_0. succinyl CoA acetoacetate CoA transferase (EC 2.8.3.5), encoded by fig|1735669.4.peg.993 or fig|1735669.4.peg.992.
- H2O + Acetyl-CoA + Acetoacetyl-CoA => CoA + H+ + HMG-CoA in the cytosol_0. acetyl CoA acetoacetyl CoA C acetyltransferase thioester hydrolysing carboxymethyl forming (EC 2.3.3.10, 4.1.3.5), encoded by fig|1735669.4.peg.3025.
- HMG-CoA <=> Acetyl-CoA + Acetoacetate in the cytosol_0. S 3 hydroxy 3 methylglutaryl CoA acetoacetate lyase acetyl CoA forming (EC 4.1.3.4), encoded by fig|1735669.4.peg.3306 or fig|1735669.4.peg.1305.

Genes: fig|1735669.4.peg.3025, fig|1735669.4.peg.993, fig|1735669.4.peg.992, fig|1735669.4.peg.2657, fig|1735669.4.peg.3306, fig|1735669.4.peg.1305

Subsystem: Synthesis and degradation of ketone bodies